Pathway: Phenylalanine metabolism - Comamonas resistens
KEGG pathway crj00360
Organism: Comamonas resistens (Prokaryotes > Bacteria > Betaproteobacteria > Comamonas)
The steps and any description are KEGG's general ones. This genome's genes are matched to them by orthology.
Class: Metabolism > Amino acid metabolism

Phenylacetate degradation, phenylaxetate => acetyl-CoA/succinyl-CoA (module M00878, partly present):
1. Phenylacetic acid => Phenylacetyl-CoA. ATP + Phenylacetic acid + CoA <=> AMP + Diphosphate + Phenylacetyl-CoA (R02539, EC 6.2.1.30). Catalysed by phenylacetate-CoA ligase: paaF (QMY55_02005).
2. Phenylacetyl-CoA => 2-(1,2-Epoxy-1,2-dihydrophenyl)acetyl-CoA. Phenylacetyl-CoA + Oxygen + NADPH + H+ <=> 2-(1,2-Epoxy-1,2-dihydrophenyl)acetyl-CoA + H2O + NADP+ (R09838, EC 1.14.13.149). Catalysed by ring-1,2-phenylacetyl-CoA epoxidase subunit PaaA: paaA (QMY55_02010); ring-1,2-phenylacetyl-CoA epoxidase subunit PaaB: paaB (QMY55_02015); ring-1,2-phenylacetyl-CoA epoxidase subunit PaaC: paaC (QMY55_02020); ring-1,2-phenylacetyl-CoA epoxidase subunit PaaD: paaJ (QMY55_02025); ring-1,2-phenylacetyl-CoA epoxidase subunit PaaE: paaK (QMY55_02030).
3. 2-(1,2-Epoxy-1,2-dihydrophenyl)acetyl-CoA <=> 2-Oxepin-2(3H)-ylideneacetyl-CoA (R09837, EC 5.3.3.18). Catalysed by 2-(1,2-epoxy-1,2-dihydrophenyl)acetyl-CoA isomerase: paaG (QMY55_01995), QMY55_09365.
4. 2-Oxepin-2(3H)-ylideneacetyl-CoA => 3-Oxo-5,6-dehydrosuberyl-CoA semialdehyde. Reaction R09836. No gene is listed for this step.
5. 3-Oxo-5,6-dehydrosuberyl-CoA semialdehyde => 3-Oxo-5,6-dehydrosuberyl-CoA. Reaction R09820. No gene is listed for this step.
6. 3-Oxo-5,6-dehydrosuberyl-CoA => 5-Carboxy-2-pentenoyl-CoA. 3-Oxo-5,6-dehydrosuberyl-CoA + CoA <=> 5-Carboxy-2-pentenoyl-CoA + Acetyl-CoA (R09839, EC 2.3.1.223). Catalysed by 2-(1,2-epoxy-1,2-dihydrophenyl)acetyl-CoA isomerase: paaG, QMY55_09365.
7. 5-Carboxy-2-pentenoyl-CoA => (3S)-3-Hydroxyadipyl-CoA. 5-Carboxy-2-pentenoyl-CoA + H2O <=> (3S)-3-Hydroxyadipyl-CoA (R06942, EC 4.2.1.17). Catalysed by enoyl-CoA hydratase: QMY55_06910, QMY55_20010.
8. (3S)-3-Hydroxyadipyl-CoA => 3-Oxoadipyl-CoA. (3S)-3-Hydroxyadipyl-CoA + NAD+ <=> 3-Oxoadipyl-CoA + NADH + H+ (R06941, EC 1.1.1.157). Catalysed by 3-hydroxybutyryl-CoA dehydrogenase: QMY55_21340.
9. 3-Oxoadipyl-CoA => Succinyl-CoA. Reaction R00829. No gene is listed for this step.

Further reactions:
- trans-3-Hydroxycinnamate => trans-2,3-Dihydroxycinnamate. trans-3-Hydroxycinnamate + Oxygen + NADH + H+ <=> trans-2,3-Dihydroxycinnamate + H2O + NAD+ (R06787, EC 1.14.13.127). Catalysed by 3-(3-hydroxy-phenyl)propionate hydroxylase: QMY55_16295.
- 2-Hydroxy-2,4-pentadienoate => 4-Hydroxy-2-oxopentanoate. 2-Hydroxy-2,4-pentadienoate + H2O <=> 4-Hydroxy-2-oxopentanoate (R02601, EC 4.2.1.80). Catalysed by 2-keto-4-pentenoate hydratase: QMY55_00570.
- 3-(3-Hydroxyphenyl)propanoic acid => 3-(2,3-Dihydroxyphenyl)propanoate. 3-(3-Hydroxyphenyl)propanoic acid + Oxygen + NADH + H+ <=> 3-(2,3-Dihydroxyphenyl)propanoate + H2O + NAD+ (R06786, EC 1.14.13.127). Catalysed by 3-(3-hydroxy-phenyl)propionate hydroxylase: QMY55_16295.
- Phenylacetyl-CoA => Phenylacetic acid. Phenylacetyl-CoA + H2O <=> Phenylacetic acid + CoA (R09840, EC 3.1.2.-). Catalysed by acyl-CoA thioesterase: paaI (QMY55_02000).
- Phenylpyruvate <=> L-Phenylalanine. L-Phenylalanine + 2-Oxoglutarate <=> Phenylpyruvate + L-Glutamate (R00694, EC 2.6.1.57, 2.6.1.9). Catalysed by histidinol-phosphate aminotransferase: QMY55_00895, hisC (QMY55_03800), QMY55_10020; aromatic-amino-acid transaminase: QMY55_10930.
- D-Phenylalanine => Phenylpyruvate. D-Phenylalanine + H2O + Quinone <=> Phenylpyruvate + Ammonia + Hydroquinone (R01374, EC 1.4.5.1). Catalysed by D-amino-acid dehydrogenase: QMY55_00300, QMY55_05245.
- Phenylpyruvate => 2-Hydroxyphenylacetate. Phenylpyruvate + Oxygen <=> 2-Hydroxyphenylacetate + CO2 (R01372, EC 1.13.11.27). Catalysed by 4-hydroxyphenylpyruvate dioxygenase: hppD (QMY55_18680), hppD (QMY55_20970).
- 2-Phenylacetamide => Phenylacetic acid. 2-Phenylacetamide + H2O <=> Phenylacetic acid + Ammonia (R02540, EC 3.5.1.4). Catalysed by amidase: QMY55_22620.
- L-Phenylalanine => 2-Phenylacetamide. L-Phenylalanine + Oxygen <=> 2-Phenylacetamide + CO2 (R00698, EC 1.11.1.21). Catalysed by catalase-peroxidase: katG (QMY55_11240).
- L-Phenylalanine => L-Tyrosine. Tetrahydrobiopterin + L-Phenylalanine + Oxygen <=> Dihydrobiopterin + L-Tyrosine + H2O (R01795, EC 1.14.16.1). Catalysed by phenylalanine-4-hydroxylase: phhA (QMY55_20985).
